DNA replication Initiation

Organism: Malus domestica
Source: Plant Reactome R-MDO-9675824; GO: DNA replication initiation (GO:0006270)

Inferred computationally, by protein orthology, from the curated rice pathway; names of forms and residue numbers follow that pathway's proteins.

Parent pathway: Synthesis of DNA

Steps, following the curated links (steps without a link are placed after those that make their inputs):

Step 1. Synthesis of 6-10 nucelotide RNA primer at origin
Inputs: DNA polymerase alpha:primase:POLE:origin complex + NTP
Outputs: POLE + RNA primer:origin duplex:DNA polymerase alpha:primase complex
Compartment: nucleoplasm
Catalysed by: DNA polymerase alpha:primase:POLE:origin complex, DNA-directed RNA polymerase activity (EC 2.7.7.6)
Where:
  DNA polymerase alpha:primase:POLE:origin complex = complex of Homologues of POLA1, Homologues of POLA2, Homologues of POLA3, Ghost homologue of POLA4, 2 Ghost homologue of POLE1, Ghost homologue of POLE2, Homologues of POLE2, origin of replication
  Homologues of POLA1 = any of LOC103401388, MD02G0149700
  Homologues of POLA2 = any of MD13G0099100, MD16G0099100
  Homologues of POLA3 = any of MD09G0074400, LOC103452171, MD16G0108500
  Homologues of POLE2 = any of MD06G0197200, MD14G0211600
  NTP = any of ATP, CTP, GTP, UTP
  POLE = complex of Ghost homologue of POLE1, Homologues of POLE2
  RNA primer:origin duplex:DNA polymerase alpha:primase complex = complex of RNA primer, origin of replication, DNA polymerase alpha:primase
  DNA polymerase alpha:primase = complex of Homologues of POLA1, Homologues of POLA2, Homologues of POLA3, Ghost homologue of POLA4
Follows, from another pathway: Binding of DNA polymerase alpha:primase at origin (in Activation of pre-replication complex)
Followed by: step 2

Step 2. Synthesis of 20 nucelotide primer at origin
Inputs: RNA primer:origin duplex:DNA polymerase alpha:primase complex + dATP + dCTP + dGTP + dTTP
Outputs: RNA primer:origin duplex:DNA primer
Compartment: nucleoplasm
Catalysed by: DNA polymerase alpha:primase, DNA-directed DNA polymerase activity (EC 2.7.7.7)
Where:
  RNA primer:origin duplex:DNA primer = complex of DNA primer, RNA primer:origin duplex:DNA polymerase alpha:primase complex
Leads on, in another pathway, to: Binding of RFC (in Leading strand synthesis)

Step 3. MCM2-7 mediated fork unwinding
Inputs: Replication Fork
Outputs: Unwound Replication Fork
Compartment: nucleoplasm
Catalysed by: MCM2-7, helicase activity
Where:
  MCM2-7 = complex of Homologues of MCM2, Homologues of MCM3, MD10G0055500, Homologues of MCM5, Homologues of MCM6, Homologues of MCM7
  Homologues of MCM2 = any of LOC103423906, LOC103433134
  Homologues of MCM3 = any of LOC103412403, LOC103434984
  Homologues of MCM5 = any of LOC103415561, LOC103451788
  Homologues of MCM6 = any of LOC103445965, LOC103435330
  Homologues of MCM7 = any of LOC103406063, LOC103408168, MD11G0257700
Leads on, in another pathway, to: Leading strand synthesis; Lagging strand synthesis

Step 4. Recruitment of multiple proteins at replication fork
Inputs: Homologues of CDC45 + GINS complex + MCM2-7 + Replication Fork
Outputs: Unwinding complex at replication fork
Compartment: nucleoplasm
Where:
  Homologues of CDC45 = any of LOC103445384, MD05G0141800
  GINS complex = complex of LOC103440729, Homologues of PSF2, Ghost homologue of PSF3, MD16G0134200
  Homologues of PSF2 = any of LOC103434084, LOC103435093
  Unwinding complex at replication fork = complex of Replication Fork, Homologues of CDC45, GINS complex, MCM2-7

Participating genes (27): LOC103401388, LOC103406063, LOC103408168, LOC103412403, LOC103415561, LOC103423906, LOC103433134, LOC103434084, LOC103434984, LOC103435093, LOC103435330, LOC103440729, LOC103445384, LOC103445965, LOC103451788, LOC103452171, MD02G0149700, MD05G0141800, MD06G0197200, MD09G0074400, MD10G0055500, MD11G0257700, MD13G0099100, MD14G0211600, MD16G0099100, MD16G0108500, MD16G0134200